A KEGG organism pathway
Organism: Burkholderia humptydooensis FDAARGOS_899 (Prokaryotes > Bacteria > Betaproteobacteria > Burkholderia)
Derived from the reference map by orthology, which does not show that the pathway is active here.

## Genes
- I6G56_02695: 5-formyltetrahydrofolate cyclo-ligase [K01934; EC 6.3.3.2]
- I6G56_14655: dihydrofolate reductase [K00287; EC 1.5.1.3]
- I6G56_16445: serine hydroxymethyltransferase [K00600; EC 2.1.2.1]
- I6G56_25295: serine hydroxymethyltransferase [K00600; EC 2.1.2.1]
- I6G56_11470: thymidylate synthase [K00560; EC 2.1.1.45]
- I6G56_14625: thymidylate synthase [K00560; EC 2.1.1.45]
- I6G56_22395: thymidylate synthase [K00560; EC 2.1.1.45]
- metH (I6G56_03360): methionine synthase [K00548; EC 2.1.1.13]
- I6G56_03365: homocysteine S-methyltransferase family protein [K00548; EC 2.1.1.13]

The pathway described above: Folate transport and metabolism - Burkholderia humptydooensis FDAARGOS_899
KEGG pathway bhg04981
Class: Organismal Systems > Digestive system
